TRNA-queuosine biosynthesis in Enterocloster lavalensis

Class: tRNA modification. Proteins placed by automatic annotation (unreviewed entries).

Member: tRNA-guanosine(34) preQ1 transglycosylase (EC 2.4.2.29). Genes: tgt (SAMN05216313_11849, A0A1I0HXK5)
  7-aminomethyl-7-carbaguanine + guanosine(34) in tRNA = 7-aminomethyl-7-carbaguanosine(34) in tRNA + guanine [RHEA:24104]
Member: S-adenosylmethionine:tRNA ribosyltransferase-isomerase (EC 2.4.99.17). Genes: queA (SAMN05216313_109126, A0A1I0FSX3)
  7-aminomethyl-7-carbaguanosine(34) in tRNA + S-adenosyl-L-methionine = epoxyqueuosine(34) in tRNA + adenine + L-methionine + 2 H(+) [RHEA:32155]
Member: epoxyqueuosine reductase (EC 1.17.99.6). Genes: queH (SAMN05216313_105143, A0A1I0DYP2)
  epoxyqueuosine(34) in tRNA + AH2 = queuosine(34) in tRNA + A + H2O [RHEA:32159]
